AGORA2 Prevotella oris F0302: Terpenoid backbone biosynthesis
Organism: Prevotella oris F0302
12 reactions and 8 genes.
Reactions are grouped by the subsystem they have in other AGORA2 strains.

1. 1-deoxy-D-xylulose 5-phosphate synthase (DXPS), EC 4.1.3.37
   Glyceraldehyde 3-phosphate + H+ + Pyruvate → CO2 + 1-deoxy-D-xylulose 5-phosphate  (cytoplasm)
   Genes: HMPREF0971_RS13075

2. 1-deoxy-D-xylulose reductoisomerase, reversible (DXPRIr), EC 1.1.1.267
   1-deoxy-D-xylulose 5-phosphate + H+ + NADPH ⇌ 2-C-methyl-D-erythritol 4-phosphate + NADP+  (cytoplasm)
   Genes: HMPREF0971_RS12475

3. 2-C-methyl-D-erythritol 4-phosphate cytidylyltransferase (MEPCT), EC 2.7.7.60
   2-C-methyl-D-erythritol 4-phosphate + CTP + H+ → 4-(cytidine 5-diphospho)-2-C-methyl-D-erythritol + Diphosphate  (cytoplasm)
   Genes: HMPREF0971_RS12310 or HMPREF0971_RS01360

4. 4-(cytidine 5-diphospho)-2-C-methyl-D-erythritol kinase (CDPMEK), EC 2.7.1.148
   4-(cytidine 5-diphospho)-2-C-methyl-D-erythritol + ATP → 2-phospho-4-(cytidine 5-diphospho)-2-C-methyl-D-erythritol + ADP + H+  (cytoplasm)
   Genes: HMPREF0971_RS10805

5. 2-C-methyl-D-erythritol 2,4-cyclodiphosphate synthase (MECDPS), EC 4.6.1.12
   2-phospho-4-(cytidine 5-diphospho)-2-C-methyl-D-erythritol → 2-C-methyl-D-erythritol 2,4-cyclodiphosphate + CMP  (cytoplasm)
   Genes: HMPREF0971_RS01125

6. 2C-methyl-D-erythritol 2,4 cyclodiphosphate dehydratase (MECDPDH2), EC 1.17.7.1
   2-C-methyl-D-erythritol 2,4-cyclodiphosphate + NADH → 1-hydroxy-2-methyl-2-(E)-butenyl 4-diphosphate + H2O + NAD+  (cytoplasm)
   Genes: HMPREF0971_RS06815

7. 1-hydroxy-2-methyl-2-(E)-butenyl 4-diphosphate reductase (dmpp) (DMPPS), EC 1.17.1.2
   1-hydroxy-2-methyl-2-(E)-butenyl 4-diphosphate + H+ + NADH → Dimethylallyl diphosphate + H2O + NAD+  (cytoplasm)
   Genes: HMPREF0971_RS11010

8. 4-hydroxy-3-methylbut-2-enyl diphosphate reductase (NADP), reversible (DMPPS2r), EC 1.17.1.2
   1-hydroxy-2-methyl-2-(E)-butenyl 4-diphosphate + H+ + NADPH ⇌ Dimethylallyl diphosphate + H2O + NADP+  (cytoplasm)
   Genes: HMPREF0971_RS11010

9. 1-hydroxy-2-methyl-2-(E)-butenyl 4-diphosphate reductase (ipdp) (IPDPS), EC 1.17.1.2
   1-hydroxy-2-methyl-2-(E)-butenyl 4-diphosphate + H+ + NADH → H2O + Isopentenyl diphosphate + NAD+  (cytoplasm)
   Genes: HMPREF0971_RS11010

10. all-trans-Heptaprenyltransferase (HETT), EC 2.5.1.90
   all-trans-Heptaprenyl diphosphate + Isopentenyl diphosphate → all-trans-Octaprenyl diphosphate + Diphosphate  (cytoplasm)

11. prenyl transferase (PREN), EC 2.5.1.30
   Farnesyl diphosphate + 4 Isopentenyl diphosphate → all-trans-Heptaprenyl diphosphate + 4 Diphosphate  (cytoplasm)

12. isopentenyl-diphosphateNAD(P)+ oxidoreductase (IPDPS2), EC 1.17.1.2
   1-hydroxy-2-methyl-2-(E)-butenyl 4-diphosphate + H+ + NADPH → H2O + Isopentenyl diphosphate + NADP+  (cytoplasm)
   Genes: HMPREF0971_RS11010